Glycolysis in Candidatus Symbiobacter mobilis CR

Class: Carbohydrate degradation. Proteins placed by automatic annotation (unreviewed entries).

Sub-pathway: D-glyceraldehyde 3-phosphate and glycerone phosphate from D-glucose
Step 2 of 4: glucose-6-phosphate isomerase (EC 5.3.1.9). Genes: pgi (Cenrod_1141, U5NAK9)
  alpha-D-glucose 6-phosphate = beta-D-fructose 6-phosphate [RHEA:11816]
Step 3 of 4: 6-phosphofructokinase (EC 2.7.1.11). Genes: pfk (Cenrod_0898, U5N661)
  beta-D-fructose 6-phosphate + ATP = beta-D-fructose 1,6-bisphosphate + ADP + H(+) [RHEA:16109]
Step 4 of 4: fructose-bisphosphate aldolase (EC 4.1.2.13). Genes: fbaA (Cenrod_1289, U5NB42)
  beta-D-fructose 1,6-bisphosphate = D-glyceraldehyde 3-phosphate + dihydroxyacetone phosphate [RHEA:14729]

Sub-pathway: D-glyceraldehyde 3-phosphate from glycerone phosphate
Step 1 of 1: triose-phosphate isomerase (EC 5.3.1.1). Genes: tpiA (Cenrod_1707, U5N8R5)
  D-glyceraldehyde 3-phosphate = dihydroxyacetone phosphate [RHEA:18585]

Sub-pathway: pyruvate from D-glyceraldehyde 3-phosphate
Step 2 of 5: phosphoglycerate kinase (EC 2.7.2.3). Genes: pgk (Cenrod_2152, U5N9Z0)
  (2R)-3-phosphoglycerate + ATP = (2R)-3-phospho-glyceroyl phosphate + ADP [RHEA:14801]
Step 3 of 5: phosphoglycerate mutase (2,3-diphosphoglycerate-dependent) (EC 5.4.2.11); phosphoglycerate mutase (2,3-diphosphoglycerate-independent) (EC 5.4.2.12). Genes: gpm (Cenrod_0783, U5N9P5)
  (2R)-2-phosphoglycerate = (2R)-3-phosphoglycerate [RHEA:15901]
Step 4 of 5: phosphopyruvate hydratase (EC 4.2.1.11). Genes: enoA (Cenrod_0276, U5N4K5)
  (2R)-2-phosphoglycerate = phosphoenolpyruvate + H2O [RHEA:10164]
Step 5 of 5: pyruvate kinase (EC 2.7.1.40). Genes: pyk (Cenrod_1022, U5N742)
  pyruvate + ATP = phosphoenolpyruvate + ADP + H(+) [RHEA:18157]
